A KEGG organism pathway
Organism: Edwardsiella ictaluri (Prokaryotes > Bacteria > Enterobacteria > Edwardsiella)
Projected from a reference pathway through KEGG orthologs, so not all of it need apply to this organism.

## Reaction sequence 1 (genes listed for only part of it)
1) D-Glucose 1-phosphate => dTDP-glucose. dTTP + D-Glucose 1-phosphate <=> Diphosphate + dTDP-glucose (R02328, EC 2.7.7.24). Catalysed by glucose-1-phosphate thymidylyltransferase: NT01EI_0095.
2) dTDP-glucose => dTDP-4-oxo-6-deoxy-D-glucose. dTDP-glucose <=> dTDP-4-oxo-6-deoxy-D-glucose + H2O (R06513, EC 4.2.1.46). Catalysed by dTDP-glucose 4,6-dehydratase: NT01EI_0094.
3) dTDP-4-oxo-6-deoxy-D-glucose => dTDP-4-dehydro-beta-L-rhamnose. Reaction R06514. No gene is listed for this step.
4) dTDP-4-dehydro-beta-L-rhamnose => dTDP-L-rhamnose. Reaction R02777. No gene is listed for this step.

This pathway is Polyketide sugar unit biosynthesis - Edwardsiella ictaluri.
KEGG pathway eic00523
Class: Metabolism > Metabolism of terpenoids and polyketides
